Organism: Paracoccus limosus. Proteins placed by automatic annotation (unreviewed entries).

Sub-pathway: 2-hydroxy-3-oxobutyl phosphate from D-ribulose 5-phosphate
Step 1 of 1: 3,4-dihydroxy-2-butanone-4-phosphate synthase (EC 4.1.99.12). Genes: ribB (GL279_01390, A0A844GX28)
  D-ribulose 5-phosphate = (2S)-2-hydroxy-3-oxobutyl phosphate + formate + H(+) [RHEA:18457]

Sub-pathway: 5-amino-6-(D-ribitylamino)uracil from GTP
Step 1 of 4: GTP cyclohydrolase II (EC 3.5.4.25). Genes: ribA (GL279_00835, A0A844H1K7)
  GTP + 4 H2O = 2,5-diamino-6-hydroxy-4-(5-phosphoribosylamino)-pyrimidine + formate + 2 phosphate + 3 H(+) [RHEA:23704]
Step 2 of 4: diaminohydroxyphosphoribosylaminopyrimidine deaminase (EC 3.5.4.26); 5-amino-6-(5-phosphoribosylamino)uracil reductase (EC 1.1.1.193). Genes: ribD (GL279_11370, A0A844H2Z4)
  2,5-diamino-6-hydroxy-4-(5-phosphoribosylamino)-pyrimidine + H2O + H(+) = 5-amino-6-(5-phospho-D-ribosylamino)uracil + NH4(+) [RHEA:21868]
  5-amino-6-(5-phospho-D-ribitylamino)uracil + NADP(+) = 5-amino-6-(5-phospho-D-ribosylamino)uracil + NADPH + H(+) [RHEA:17845]

Sub-pathway: riboflavin from 2-hydroxy-3-oxobutyl phosphate and 5-amino-6-(D-ribitylamino)uracil
Step 1 of 2: 6,7-dimethyl-8-ribityllumazine synthase (EC 2.5.1.78). Genes: ribH (GL279_11670, A0A844H2W4), ribH (GL279_01395, A0A844H3Z6)
  (2S)-2-hydroxy-3-oxobutyl phosphate + 5-amino-6-(D-ribitylamino)uracil = 6,7-dimethyl-8-(1-D-ribityl)lumazine + phosphate + 2 H2O + H(+) [RHEA:26152]

Pathway: riboflavin biosynthesis (cofactor biosynthesis) in Paracoccus limosus.
